D-alanine biosynthesis in Oharaeibacter diazotrophicus

Class: Amino-acid biosynthesis. Proteins placed by automatic annotation (unreviewed entries).

Sub-pathway: D-alanine from L-alanine
Step 1 of 1: alanine racemase (EC 5.1.1.1). Genes: EDD54_4445 (A0A4R6R5N6)
  L-alanine = D-alanine [RHEA:20249]
